Fatty acid activation in Mycobacterium fragae DSM 45731
Subsystem of EMBL GEMs Mycobacterium fragae DSM 45731, a genome-scale metabolic model of Mycobacterium fragae DSM 45731. It holds 6 reactions and 9 genes.
The model file names no subsystems; reactions are grouped by the subsystem or pathway that their identifiers have in BiGG, VMH, KEGG or MetaCyc, so a group may be only a fragment of its pathway.

- ATP + Coenzyme A + Hexadecanoate (n-C16:0) → AMP + Palmitoyl-CoA (n-C16:0CoA) + Diphosphate in the cytosol. Fatty acid  CoA ligase  hexadecanoate (EC 6.2.1.3), encoded by WP_085194362.1 or WP_085194707.1 or WP_085195686.1 or WP_085199070.1 or WP_085199296.1 or WP_085199386.1 or WP_085199818.1 or WP_085200290.1.
- ATP + Coenzyme A + Hexadecenoate (n-C16:1) → AMP + Hexadecenoyl-CoA (n-C16:1CoA) + Diphosphate in the cytosol. Fatty acid  CoA ligase  hexadecenoate, encoded by WP_085194707.1 or WP_085195686.1 or WP_085199070.1 or WP_085199296.1 or WP_085200290.1.
- ATP + Coenzyme A + Octadecanoate (n-C18:0) → AMP + Diphosphate + Stearoyl-CoA (n-C18:0CoA) in the cytosol. Fatty acid  CoA ligase  octadecanoate (EC 6.2.1.3), encoded by WP_085200290.1.
- ATP + Coenzyme A + Octadecenoate (n-C18:1) → AMP + Octadecenoyl-CoA (n-C18:1CoA) + Diphosphate in the cytosol. Fatty acid  CoA ligase  octadecenoate, encoded by WP_085194707.1 or WP_085195686.1 or WP_085199070.1 or WP_085199296.1 or WP_085199484.1 or WP_085200290.1.
- ATP + Coenzyme A + Arachidic acid → AMP + Diphosphate + Arachidyl coenzyme A in the cytosol. Fatty-acid--CoA ligase, encoded by WP_085200290.1.
- ATP + Coenzyme A + Octanoate (n-C8:0) → AMP + Octanoyl-CoA (n-C8:0CoA) + Diphosphate in the cytosol. Fatty-acid--CoA ligase (octanoate) (EC 6.2.1.3), encoded by WP_085194362.1 or WP_085200290.1.